MapMan bin: RNA processing > organelle machinery > plastidial mRNA stabilisation
Species: Vanilla planifolia
Database: MapMan bin assignment (PLAZA 5.0)
Identifier: 16.11.2
Parent bin: RNA processing > organelle machinery
Child terms with annotated genes: RNA processing > organelle machinery > plastidial mRNA stabilisation > ribonucleoprotein (CP31) (2); RNA processing > organelle machinery > plastidial mRNA stabilisation > ribonucleoprotein (CP33a) (1); RNA processing > organelle machinery > plastidial mRNA stabilisation > ribonucleoprotein (CP33b) (2)

RNA processing > organelle machinery > plastidial mRNA stabilisation > ribonucleoprotein (CP31) (2):
- HPP92_009923
- HPP92_024233

RNA processing > organelle machinery > plastidial mRNA stabilisation > ribonucleoprotein (CP33a) (1):
HPP92_018626

RNA processing > organelle machinery > plastidial mRNA stabilisation > ribonucleoprotein (CP33b) (2):
HPP92_020965 HPP92_022110
